Organism: Anas zonorhyncha. Proteins placed by automatic annotation (unreviewed entries).

Sub-pathway: (R)-mevalonate from acetyl-CoA
Step 2 of 3: hydroxymethylglutaryl-CoA synthase (EC 2.3.3.10). Genes: ENSAZOG00000012079.1 (A0A8B9V3V2), ENSAZOG00000017152.1 (A0A8B9VN97)
  acetoacetyl-CoA + acetyl-CoA + H2O = (3S)-3-hydroxy-3-methylglutaryl-CoA + CoA + H(+) [RHEA:10188]
Step 3 of 3: hydroxymethylglutaryl-CoA reductase (NADPH) (EC 1.1.1.34). Genes: ENSAZOG00000000164.1 (A0A8B9TYD0)
  (R)-mevalonate + 2 NADP(+) + CoA = (3S)-3-hydroxy-3-methylglutaryl-CoA + 2 NADPH + 2 H(+) [RHEA:15989]

Pathway: (R)-mevalonate biosynthesis (metabolic intermediate biosynthesis) in Anas zonorhyncha.
